DNA replication in Streptococcus sanguinis SK36

Class: Genetic information processing. Proteins placed by automatic annotation (unreviewed entries).

Member: ribonucleoside-diphosphate reductase (EC 1.17.4.1). Genes: nrdF (SSA_0768, A3CLZ4), nrdE (SSA_0770, A3CLZ6)
  a 2'-deoxyribonucleoside 5'-diphosphate + [thioredoxin]-disulfide + H2O = a ribonucleoside 5'-diphosphate + [thioredoxin]-dithiol [RHEA:23252]
